Pathway: Sulfur relay system - Jatrophihabitans sp. GAS493
KEGG pathway jat04122
Organism: Jatrophihabitans sp. GAS493 (Prokaryotes > Bacteria > Actinomycetota > Jatrophihabitans)
Genes are placed on KEGG's reference pathway by orthology. The organism may not use every step.
Only part of this genome's gene assignments is listed here.
Class: Genetic Information Processing > Folding, sorting and degradation

## Genes
  SAMN05892883_1891: molybdopterin synthase subunit MoaE [K03635; EC 2.8.1.12]
